A KEGG organism pathway
Organism: Thiobacillus denitrificans (Prokaryotes > Bacteria > Betaproteobacteria > Thiobacillus)
Genes are placed on KEGG's reference pathway by orthology. The organism may not use every step.

Reaction sequence 1 (genes listed for only part of it):
1) D-Galactose => alpha-D-Galactose. Reaction R10619. No gene is listed for this step.
2) alpha-D-Galactose => alpha-D-Galactose 1-phosphate. Reaction R01092. No gene is listed for this step.
3) alpha-D-Galactose 1-phosphate + UDP-glucose <=> UDP-alpha-D-galactose + D-Glucose 1-phosphate. UDP-glucose + alpha-D-Galactose 1-phosphate <=> D-Glucose 1-phosphate + UDP-alpha-D-galactose (R00955, EC 2.7.7.12). Catalysed by UDPglucose--hexose-1-phosphate uridylyltransferase: Tbd_0601.
4) UDP-alpha-D-galactose <=> UDP-glucose. UDP-glucose <=> UDP-alpha-D-galactose (R00291, EC 5.1.3.2). Catalysed by UDP-glucose 4-epimerase: Tbd_1774.

Further reactions:
- D-Tagatose 6-phosphate <=> D-Tagatose 1,6-bisphosphate. D-Tagatose 6-phosphate + ATP <=> D-Tagatose 1,6-bisphosphate + ADP (R03236, EC 2.7.1.11). Catalysed by ATP-dependent phosphofructokinase / diphosphate-dependent phosphofructokinase: Tbd_1502.
- alpha-D-Glucose <=> alpha-D-Glucose 6-phosphate. ATP + alpha-D-Glucose <=> ADP + alpha-D-Glucose 6-phosphate (R01786, EC 2.7.1.2). Catalysed by glucokinase: Tbd_2062.
- D-Glucose 1-phosphate <=> UDP-glucose. UTP + D-Glucose 1-phosphate <=> Diphosphate + UDP-glucose (R00289, EC 2.7.7.9). Catalysed by UTP--glucose-1-phosphate uridylyltransferase: Tbd_0625.
- D-Glucose 1-phosphate <=> alpha-D-Glucose 6-phosphate (R00959, EC 5.4.2.2). Catalysed by phosphomannomutase / phosphoglucomutase: Tbd_2138.

This pathway is Galactose metabolism - Thiobacillus denitrificans.
KEGG pathway tbd00052
Class: Metabolism > Carbohydrate metabolism
